Pinene, camphor and geraniol degradation - Flavobacterium dauae
KEGG pathway fda00907
Organism: Flavobacterium dauae (Prokaryotes > Bacteria > Bacteroidota > Flavobacterium)
The steps and any description are KEGG's general ones. This genome's genes are matched to them by orthology.
Class: Metabolism > Metabolism of terpenoids and polyketides

[Reactions]
3-Hydroxy-3-(4-methylpent-3-en-1-yl)glutaryl-CoA => 7-Methyl-3-oxo-6-octenoyl-CoA. 3-Hydroxy-3-(4-methylpent-3-en-1-yl)glutaryl-CoA <=> 7-Methyl-3-oxo-6-octenoyl-CoA + Acetate (R08090, EC 4.1.3.4). Catalysed by hydroxymethylglutaryl-CoA lyase: NU10_04880.
7-Methyl-3-oxo-6-octenoyl-CoA => 5-Methylhex-4-enoyl-CoA. 7-Methyl-3-oxo-6-octenoyl-CoA + CoA <=> 5-Methylhex-4-enoyl-CoA + Acetyl-CoA (R08091, EC 2.3.1.16). Catalysed by acetyl-CoA acyltransferase: NU10_07790.
5-Methyl-3-oxo-4-hexenoyl-CoA => 3-Methylcrotonyl-CoA. 5-Methyl-3-oxo-4-hexenoyl-CoA + CoA <=> 3-Methylcrotonyl-CoA + Acetyl-CoA (R08095, EC 2.3.1.16). Catalysed by acetyl-CoA acyltransferase: NU10_07790.
